Organism: Rattus norvegicus (translated from human by orthology)

Regulation collected from pathway and interaction resources:
1. Erbin acts on [this gene product] [ELM, HPRD, PDZBase; PMID 10896674, 11729199, 11821434, 22889411, 24550280]
2. Abl1 acts on [this gene product] [HPRD, PhosphoPoint, REACH; PMID 11891774, 24412473]
3. Cdk5 (Cyclin-dependent kinase 5) activates [this gene product] [REACH, SIGNOR; PMID 28603076, 20573893]
4. Fyn acts on [this gene product] [HPRD, PhosphoPoint, SPIKE; PMID 12835311, 16713569]
5. Gsk3b inhibits [this gene product] [NetworKIN, SIGNOR, iPTMnet; PMID 17570479, 20623542]
6. A6J4J4 acts on [this gene product] [SPIKE; PMID 17525332]
7. Akt1 (RAC-alpha serine/threonine-protein kinase) acts on [this gene product] [InnateDB, iPTMnet; PMID 17993462]
8. Lck acts on [this gene product] [HPRD, PhosphoPoint; PMID 12835311]
9. Magi2 acts on [this gene product] [HPRD, PDZBase; PMID 10080919]
10. Src (Proto-oncogene tyrosine-protein kinase Src) activates [this gene product] [REACH, SIGNOR; PMID 24412473]
11. Ctnnb1 induces transcription of [this gene product] [TFactS; PMID 12782598]
12. E2f4 regulates transcription of [this gene product] [HTRIdb; PMID 17531812]
13. Esr1 regulates transcription of [this gene product] [HTRIdb, PAZAR, ReMap, DoRothEA confidence B; PMID 18414489]
14. Hes1 (Transcription factor HES-1) represses transcription of [this gene product] [ExTRI, SIGNOR, TFactS, DoRothEA confidence D; PMID 21106062]
15. Pax6 (Paired box protein Pax-6) induces transcription of [this gene product] [ExTRI, SIGNOR, TFe, DoRothEA confidence A; PMID 16973151]
16. Binding partners, no direction known: Dlg1 [HINT, IntAct; PMID 24550280, 30126976]; Pdzd2 [HPRD, Lit-BM-17; PMID 10896674]; Psen1 [DIP, HINT, HPRD, Lit-BM-17, MPPI; PMID 10208590, 10037471, 9223106]; Psen2 [HPRD, MPPI; PMID 10037471]

Target: Ctnnd2
Identifier: F1M787